Fructose and mannose metabolism - Neofusicoccum parvum
KEGG pathway npa00051
Organism: Neofusicoccum parvum (Eukaryotes > Fungi > Ascomycetes > Dothideomycetes)
Projected from a reference pathway through KEGG orthologs, so not all of it need apply to this organism.
Class: Metabolism > Carbohydrate metabolism

[GDP-Man biosynthesis, Man => GDP-Man (module M01015, complete in this genome)]
(1) D-Mannose => D-Mannose 6-phosphate. ATP + D-Mannose <=> ADP + D-Mannose 6-phosphate (R01326, EC 2.7.1.1). Catalysed by hexokinase: UCRNP2_5775, UCRNP2_4705, UCRNP2_10114.
(2) D-Mannose 6-phosphate <=> D-Mannose 1-phosphate (R01818, EC 5.4.2.8). Catalysed by phosphomannomutase: UCRNP2_3926.
(3) D-Mannose 1-phosphate => GDP-mannose. GTP + D-Mannose 1-phosphate <=> Diphosphate + GDP-mannose (R00885, EC 2.7.7.13). Catalysed by mannose-1-phosphate guanylyltransferase: UCRNP2_8790, UCRNP2_10265.

[Further reactions]
- D-Fructose 6-phosphate <=> D-Mannose 6-phosphate. D-Mannose 6-phosphate <=> D-Fructose 6-phosphate (R00772, EC 5.3.1.8). Catalysed by mannose-6-phosphate isomerase: UCRNP2_9046, UCRNP2_720.
- D-Fructose => D-Fructose 6-phosphate. ATP + D-Fructose <=> ADP + D-Fructose 6-phosphate (R00760, EC 2.7.1.1). Catalysed by hexokinase: UCRNP2_5775, UCRNP2_4705, UCRNP2_10114.
- D-Fructose 6-phosphate => D-Fructose 1,6-bisphosphate. ATP + D-Fructose 6-phosphate <=> ADP + D-Fructose 1,6-bisphosphate (R00756, EC 2.7.1.11). Catalysed by 6-phosphofructokinase 1: UCRNP2_277.
- D-Fructose 1,6-bisphosphate => D-Fructose 6-phosphate. D-Fructose 1,6-bisphosphate + H2O <=> D-Fructose 6-phosphate + Orthophosphate (R00762, EC 3.1.3.11). Catalysed by fructose-1,6-bisphosphatase I: UCRNP2_3054.
- D-Fructose 1,6-bisphosphate <=> D-Glyceraldehyde 3-phosphate. D-Fructose 1,6-bisphosphate <=> Glycerone phosphate + D-Glyceraldehyde 3-phosphate (R01068, EC 4.1.2.13). Catalysed by fructose-bisphosphate aldolase, class II: UCRNP2_5430, UCRNP2_6985, UCRNP2_9704.
- D-Glyceraldehyde 3-phosphate <=> Glycerone phosphate (R01015, EC 5.3.1.1). Catalysed by triosephosphate isomerase (TIM): UCRNP2_8109.
- D-Fructose 6-phosphate => beta-D-Fructose 2,6-bisphosphate. ATP + D-Fructose 6-phosphate <=> ADP + beta-D-Fructose 2,6-bisphosphate (R13202, EC 2.7.1.105). Catalysed by 6-phosphofructo-2-kinase: UCRNP2_98.
- beta-D-Fructose 2,6-bisphosphate => D-Fructose 6-phosphate. beta-D-Fructose 2,6-bisphosphate + H2O <=> D-Fructose 6-phosphate + Orthophosphate (R00763, EC 3.1.3.46). Catalysed by 6-phosphofructo-2-kinase / fructose-2,6-biphosphatase 2: UCRNP2_7871; 6-phosphofructo-2-kinase / fructose-2,6-biphosphatase 4: UCRNP2_9030.
- D-Fructose 1-phosphate <=> Glycerone phosphate + D-Glyceraldehyde (R02568, EC 4.1.2.13). Catalysed by fructose-bisphosphate aldolase, class II: UCRNP2_5430, UCRNP2_6985, UCRNP2_9704.
- D-Glyceraldehyde => D-Glyceraldehyde 3-phosphate. ATP + D-Glyceraldehyde <=> ADP + D-Glyceraldehyde 3-phosphate (R01059, EC 2.7.1.28). Catalysed by triose/dihydroxyacetone kinase / FAD-AMP lyase (cyclizing): UCRNP2_6467.
- 1,4-beta-D-Mannan => D-Mannose. 1,4-beta-D-Mannan + (n-1) H2O <=> n D-Mannose (R01332, EC 3.2.1.78). Catalysed by mannan endo-1,4-beta-mannosidase: UCRNP2_1648, UCRNP2_10453.
- L-Rhamnofuranose => L-Rhamnono-1,4-lactone. L-Rhamnofuranose + NAD+ <=> L-Rhamnono-1,4-lactone + NADH + H+ (R03942, EC 1.1.1.173). Catalysed by L-rhamnose 1-dehydrogenase: UCRNP2_3170.
- L-Rhamnonate => 2-Dehydro-3-deoxy-L-rhamnonate. L-Rhamnonate <=> 2-Dehydro-3-deoxy-L-rhamnonate + H2O (R03774, EC 4.2.1.90). Catalysed by L-rhamnonate dehydratase: UCRNP2_1236.
- 2-Dehydro-3-deoxy-L-rhamnonate => (S)-Lactaldehyde. 2-Dehydro-3-deoxy-L-rhamnonate <=> (S)-Lactaldehyde + Pyruvate (R02261, EC 4.1.2.53). Catalysed by 2-keto-3-deoxy-L-rhamnonate aldolase: UCRNP2_7897.
- ADP-mannose => D-Mannose 1-phosphate. ADP-mannose + H2O <=> AMP + D-Mannose 1-phosphate (R02677, EC 3.6.1.21). Catalysed by ADP-sugar diphosphatase: UCRNP2_9991, UCRNP2_1663.
- D-Sorbitol <=> D-Fructose. D-Sorbitol + NAD+ <=> D-Fructose + NADH + H+ (R00875, EC 1.1.1.14). Catalysed by L-iditol 2-dehydrogenase: UCRNP2_5918, UCRNP2_8167, UCRNP2_535.
- D-Allose 6-phosphate <=> D-Allulose 6-phosphate (R09030, EC 5.3.1.6). Catalysed by ribose 5-phosphate isomerase B: UCRNP2_2314.
- L-Sorbose => D-Sorbitol. D-Sorbitol + NADP+ <=> L-Sorbose + NADPH + H+ (R07346, EC 1.1.1.289). Catalysed by sorbose reductase: UCRNP2_3500.
- L-Rhamnose => L-Rhamnono-1,4-lactone. L-Rhamnose + NADP+ <=> L-Rhamnono-1,4-lactone + NADPH + H+ (R10788, EC 1.1.1.377, 1.1.1.378). Catalysed by L-rhamnose 1-dehydrogenase: UCRNP2_3170.
- L-Rhamnose => L-Rhamnono-1,4-lactone. L-Rhamnose + NAD+ <=> L-Rhamnono-1,4-lactone + NADH + H+ (R10995, EC 1.1.1.378). Catalysed by L-rhamnose 1-dehydrogenase: UCRNP2_3170.
- D-Mannitol 1-phosphate <=> D-Fructose 6-phosphate. D-Mannitol 1-phosphate + NAD+ <=> D-Fructose 6-phosphate + NADH + H+ (R00758, EC 1.1.1.17). Catalysed by mannitol-1-phosphate 5-dehydrogenase: UCRNP2_2304.

[Modules complete in this genome]
- GDP-Man biosynthesis, Man => GDP-Man (M01015)
- GDP-Man biosynthesis, Fru-6P => GDP-Man (M01000)
